Pathway: Oxidative phosphorylation - Empedobacter falsenii
KEGG pathway efal00190
Organism: Empedobacter falsenii (Prokaryotes > Bacteria > Bacteroidota > Empedobacter)
The steps and any description are KEGG's general ones. This genome's genes are matched to them by orthology.
Only part of this genome's gene assignments is listed here.
Class: Metabolism > Energy metabolism

Reactions:
* Succinate + Quinone => Fumarate + Hydroquinone. Quinone + Succinate <=> Hydroquinone + Fumarate (R02164, EC 1.3.5.1). Catalysed by succinate dehydrogenase flavoprotein subunit: FH779_10950; succinate dehydrogenase iron-sulfur subunit: FH779_10945.
* Ubiquinone + NADH + H+ => Ubiquinol + NAD+. Ubiquinone + NADH + H+ + 4 H+ <=> Ubiquinol + NAD+ + 4 H+ (R11945, EC 7.1.1.2). Catalysed by NADH-quinone oxidoreductase subunit A: FH779_16375; NADH-quinone oxidoreductase subunit B: FH779_16370; NADH-quinone oxidoreductase subunit C: FH779_16365; NADH-quinone oxidoreductase subunit D: FH779_16360; NADH-quinone oxidoreductase subunit E: FH779_16355; NADH-quinone oxidoreductase subunit F: nuoF (FH779_16350); NADH-quinone oxidoreductase subunit G: FH779_16345; NADH-quinone oxidoreductase subunit H: nuoH (FH779_16340); NADH-quinone oxidoreductase subunit I: nuoI (FH779_16335); NADH-quinone oxidoreductase subunit J: FH779_16330; NADH-quinone oxidoreductase subunit K: nuoK (FH779_16325); NADH-quinone oxidoreductase subunit L: nuoL (FH779_16320); NADH-quinone oxidoreductase subunit M: FH779_16315; NADH-quinone oxidoreductase subunit N: FH779_16310.

Other genes on the map:
* FH779_07390: cytochrome oxidase subunit I [K00404; EC 7.1.1.9]
* FH779_05880: cytochrome ubiquinol oxidase subunit I [K00425; EC 7.1.1.7]
* FH779_05885: cytochrome d ubiquinol oxidase subunit II [K00426; EC 7.1.1.7]
* ppk1 (FH779_11315): polyphosphate kinase 1 [K00937; EC 2.7.4.1]
* FH779_00950: inorganic diphosphatase [K01507; EC 3.6.1.1]
* atpB (FH779_15010): F-type H+-transporting ATPase subunit a [K02108]
* atpE (FH779_15005): F-type H+-transporting ATPase subunit c [K02110]
* FH779_14990: F0F1 ATP synthase subunit alpha [K02111; EC 7.1.2.2, 7.2.2.1]
* atpD (FH779_16775): F0F1 ATP synthase subunit beta [K02112; EC 7.1.2.2, 7.2.2.1]
* atpG (FH779_14985): F-type H+-transporting ATPase subunit gamma [K02115]
* FH779_10255: NAD(P)\/FAD-dependent oxidoreductase [K03885; EC 1.6.5.9]
* ccoO (FH779_15280): cytochrome-c oxidase, cbb3-type subunit II [K15862; EC 7.1.1.9]
* ppk2 (FH779_11775): polyphosphate kinase 2 [K22468; EC 2.7.4.34]
* ppk2 (FH779_11780): polyphosphate kinase 2 [K22468; EC 2.7.4.34]
* ppk2 (FH779_11785): polyphosphate kinase 2 [K22468; EC 2.7.4.34]

Modules complete in this genome:
* Cytochrome c oxidase, cbb3-type (M00156)
* NADH:quinone oxidoreductase, prokaryotes (M00144)
* F-type ATPase, prokaryotes and chloroplasts (M00157)
